Organism: Massilia litorea. Proteins placed by automatic annotation (unreviewed entries).

Sub-pathway: dTMP from thymine
Step 1 of 2: thymidine phosphorylase (EC 2.4.2.4); pyrimidine-nucleoside phosphorylase (EC 2.4.2.2). Genes: deoA (LPB04_00810, A0A7L9U655)
  thymidine + phosphate = 2-deoxy-alpha-D-ribose 1-phosphate + thymine [RHEA:16037]

Pathway: dTMP biosynthesis via salvage pathway (pyrimidine metabolism) in Massilia litorea.
